# Medag
Organism: Mus musculus (translated from human by orthology)
Evidence: text mining, prediction, high-throughput screens or automatic expansion of pathway diagrams; not curated as such by hand
Identifier: Q14BA6
Protein name: Mesenteric estrogen-dependent adipogenesis protein

Text-mined or predicted regulation:
Transcription factors without a cited paper, each regulates transcription of Medag: Cebpa, Ctcf, Egr1, Foxa1, Gata2, Hnf4a, Mitf, Prdm14, Runx1, Stat1 [PAZAR, DoRothEA confidence D]